Organism: Physcomitrium patens
Source: MapMan bin assignment (PLAZA 5.0)

Genes assigned to this bin (1):
- LOC112290541 (uncharacterized LOC112290541)

MapMan bin: Protein modification > lipidation > glycophosphatidylinositol (GPI) anchor addition > GPI pre-assembly > mannosyltransferase-I complex > stabilizing component PIG-X
Identifier: 18.3.4.1.3.2
Parent bin: Protein modification > lipidation > glycophosphatidylinositol (GPI) anchor addition > GPI pre-assembly > mannosyltransferase-I complex
